One subsystem of 16bestgem Desmarestia herbacea MALE, a genome-scale metabolic model of Desmarestia herbacea: 6 reactions and 9 genes.

1. cycloeucalenol lyase (cyclopropane-decyclizing)
   31-norcycloartenol => 4α,14α-dimethyl-5α-cholesta-8,24-dien-3β-ol  (cytosol)
   Genes: D_herbacea_M_contig223_5997_1

2. sterol,NADPH:oxygen oxidoreductase (14-methyl cleaving)
   3 dioxygen + 3 a reduced [NADPH-hemoprotein reductase] + 4α,14α-dimethyl-5α-cholesta-8,24-dien-3β-ol => 4 H2O + 3 an oxidized [NADPH-hemoprotein reductase] + H+ + 4α-methyl-5α-cholesta-8,14,24-trien-3β-ol + formate  (cytosol)
   Genes: D_herbacea_M_contig125_1734_1

3. sterol,NADPH:oxygen oxidoreductase (14-methyl cleaving)
   4α-methyl-5α-cholesta-8,14,24-trien-3β-ol + NADPH + H+ => 4α-methyl-zymosterol + NADP+  (cytosol)
   Genes: (D_herbacea_M_contig571_12932_1) or (D_herbacea_M_contig556_12701_1)

4. 4-methylsterol monooxygenase
   4α-methyl-zymosterol + 3 dioxygen + 6 a ferrocytochrome b5 + 5 H+ => 4α-carboxy-5α-cholesta-8,24-dien-3β-ol + 6 a ferricytochrome b5 + 4 H2O  (cytosol)
   Genes: D_herbacea_M_contig64_13688_1

5. RXN-11887
   5α-cholesta-7,24-dien-3β-ol + 2 a ferrocytochrome b5 + dioxygen + 2 H+ => 7-dehydrodesmosterol + 2 a ferricytochrome b5 + 2 H2O  (cytosol)
   Genes: (D_herbacea_M_contig204_5329_1) or (D_herbacea_M_contig2_4991_1)

6. RXN66-27
   7-dehydrodesmosterol + NADPH + H+ => desmosterol + NADP+  (cytosol)
   Genes: (D_herbacea_M_contig255_6833_1) or (D_herbacea_M_contig21_5523_1)

Subsystem: cholesterol biosynthesis (diatoms)